D-Alanine metabolism in Geobacillus subterraneus
Subsystem of KBase model GCF_001618685.1, a genome-scale metabolic model of Geobacillus subterraneus. It holds 3 reactions and 2 genes.
The model file names no subsystems; reactions are grouped by the subsystem or pathway that their identifiers have in BiGG, VMH, KEGG or MetaCyc, so a group may be only a fragment of its pathway.

reaction | equation | compartment | EC | gene rule | PMID
rxn00283_c0: alanine racemase | L-Alanine <-> D-Alanine | cytosol | 5.1.1.1 | GS3922_RS14570 | -
rxn00849_c0: D-Alanine:2-oxoglutarate aminotransferase | 2-Oxoglutarate + D-Alanine <-> Pyruvate + D-Glutamate | cytosol | 2.6.1.21 | GS3922_RS12655 | -
rxn00851_c0: D-AlanineD-Alanine ligase (ADP-forming) | ATP + 2 D-Alanine -> ADP + Phosphate + H+ + Ala-Ala | cytosol | 6.3.2.4 | - | -